PHAs Metabolism in Legionella pneumophila subsp pneumophila str Philadelphia 1
Subsystem of EMBL GEMs Legionella pneumophila subsp pneumophila str Philadelphia 1, a genome-scale metabolic model of Legionella pneumophila subsp pneumophila str Philadelphia 1. It holds 24 reactions and 3 genes.
The model file names no subsystems; reactions are grouped by the subsystem or pathway that their identifiers have in BiGG, VMH, KEGG or MetaCyc, so a group may be only a fragment of its pathway.

1. 3 Hydroxyacyl ACPCoA Transacylase (3HAACOAT100)
   (R)-3-Hydroxydecanoyl-[acyl-carrier protein] + CoA <-> Acyl carrier protein + (R)-Hydroxydecanoyl-CoA  (cytosol)

2. 3 Hydroxyacyl ACPCoA Transacylase (3HAACOAT120)
   (R)-3-Hydroxydodecanoyl-[acyl-carrier protein] + CoA <-> Acyl carrier protein + (R)-3-Hydroxydodecanoyl-CoA  (cytosol)

3. 3 Hydroxyacyl ACPCoA Transacylase (3HAACOAT140)
   (R)-3-Hydroxytetradecanoyl-[acyl-carrier protein] + CoA <-> Acyl carrier protein + (R)-3-hydroxytetradecanoyl-coa  (cytosol)

4. 3 Hydroxyacyl ACPCoA Transacylase (3HAACOAT60)
   (R)-3-Hydroxyhexanoyl-[acyl-carrier protein] + CoA <-> Acyl carrier protein + (R)-Hydroxyhexanoyl-CoA  (cytosol)

5. 3 Hydroxyacyl ACPCoA Transacylase (3HAACOAT80)
   (R)-3-Hydroxyoctanoyl-[acyl-carrier protein] + CoA <-> Acyl carrier protein + (R)-Hydroxyoctanoyl-CoA  (cytosol)

6. PHAPC80
   (R)-Hydroxyoctanoyl-CoA + Medium-chain length Polyhydroxyalkanoate growing. -> CoA + C8:0-Medium-chain length Polyhydroxyalkanoate.  (cytosol)
   Genes: YP_094635.1 or YP_095130.1

7. DPHAPC80
   CoA + C8:0-Medium-chain length Polyhydroxyalkanoate. -> (R)-Hydroxyoctanoyl-CoA + Medium-chain length Polyhydroxyalkanoate growing.  (cytosol)

8. 3R  3 Hydroxyacyl CoANADP oxidoreductase (RHACOAR80), EC 1.1.1.36
   3-Oxooctanoyl-CoA + H+ + NADPH <-> NADP+ + (R)-Hydroxyoctanoyl-CoA  (cytosol)
   Genes: YP_095424.1

9. PHAPC100
   (R)-Hydroxydecanoyl-CoA + Medium-chain length Polyhydroxyalkanoate growing. -> CoA + C10:0-Medium-chain length Polyhydroxyalkanoate.  (cytosol)
   Genes: YP_094635.1 or YP_095130.1

10. DPHAPC100
   CoA + C10:0-Medium-chain length Polyhydroxyalkanoate. -> (R)-Hydroxydecanoyl-CoA + Medium-chain length Polyhydroxyalkanoate growing.  (cytosol)

11. 3R  3 Hydroxyacyl CoANADP oxidoreductase (RHACOAR100), EC 1.1.1.36
   3-Oxodecanoyl-CoA + H+ + NADPH <-> NADP+ + (R)-Hydroxydecanoyl-CoA  (cytosol)
   Genes: YP_095424.1

12. PHAPC120
   (R)-3-Hydroxydodecanoyl-CoA + Medium-chain length Polyhydroxyalkanoate growing. -> CoA + C12:0-Medium-chain length Polyhydroxyalkanoate.  (cytosol)
   Genes: YP_094635.1 or YP_095130.1

13. DPHAPC120
   CoA + C12:0-Medium-chain length Polyhydroxyalkanoate. -> (R)-3-Hydroxydodecanoyl-CoA + Medium-chain length Polyhydroxyalkanoate growing.  (cytosol)

14. R  Hydroxyacyl CoANADP oxidoreductase (RHACOAR120)
   3-Oxododecanoyl-CoA + H+ + NADPH <-> NADP+ + (R)-3-Hydroxydodecanoyl-CoA  (cytosol)
   Genes: YP_095424.1

15. PHAPC121
   (R)-Hydroxydodecanoyl-5-en-CoA + Medium-chain length Polyhydroxyalkanoate growing. -> CoA + C12:1-Medium-chain length Polyhydroxyalkanoate.  (cytosol)
   Genes: YP_094635.1 or YP_095130.1

16. DPHAPC121
   CoA + C12:1-Medium-chain length Polyhydroxyalkanoate. -> (R)-Hydroxydodecanoyl-5-en-CoA + Medium-chain length Polyhydroxyalkanoate growing.  (cytosol)

17. PHAPC140
   (R)-3-hydroxytetradecanoyl-coa + Medium-chain length Polyhydroxyalkanoate growing. -> CoA + C14:0-Medium-chain length Polyhydroxyalkanoate.  (cytosol)
   Genes: YP_094635.1 or YP_095130.1

18. DPHAPC140
   CoA + C14:0-Medium-chain length Polyhydroxyalkanoate. -> (R)-3-hydroxytetradecanoyl-coa + Medium-chain length Polyhydroxyalkanoate growing.  (cytosol)

19. 3R  3 Hydroxyacyl CoANADP oxidoreductase (RHACOAR140), EC 1.1.1.36
   3-Oxotetradecanoyl-CoA + H+ + NADPH <-> NADP+ + (R)-3-hydroxytetradecanoyl-coa  (cytosol)
   Genes: YP_095424.1

20. PHAPC141
   (R)-3-hydroxy-cis-myristol-7-eoyl-CoA + Medium-chain length Polyhydroxyalkanoate growing. -> CoA + C14:1-Medium-chain length Polyhydroxyalkanoate.  (cytosol)
   Genes: YP_094635.1 or YP_095130.1

21. DPHAPC141
   CoA + C14:1-Medium-chain length Polyhydroxyalkanoate. -> (R)-3-hydroxy-cis-myristol-7-eoyl-CoA + Medium-chain length Polyhydroxyalkanoate growing.  (cytosol)

22. PHAPC60
   (R)-Hydroxyhexanoyl-CoA + Medium-chain length Polyhydroxyalkanoate growing. -> CoA + C6:0-Medium-chain length Polyhydroxyalkanoate  (cytosol)
   Genes: YP_094635.1 or YP_095130.1

23. DPHAPC60
   CoA + C6:0-Medium-chain length Polyhydroxyalkanoate -> (R)-Hydroxyhexanoyl-CoA + Medium-chain length Polyhydroxyalkanoate growing.  (cytosol)

24. 3R  3 Hydroxyacyl CoANADP oxidoreductase (RHACOAR60), EC 1.1.1.36
   3-Oxohexanoyl-CoA + H+ + NADPH <-> NADP+ + (R)-Hydroxyhexanoyl-CoA  (cytosol)
   Genes: YP_095424.1